Prephenate biosynthesis in Magnusiomyces paraingens

Class: Metabolic intermediate biosynthesis. Proteins placed by automatic annotation (unreviewed entries).

Sub-pathway: prephenate from chorismate
Step 1 of 1: chorismate mutase (EC 5.4.99.5). Genes: SAPINGB_P002876 (A0A5E8BMN8)
  chorismate = prephenate [RHEA:13897]
